A KEGG organism pathway
Organism: Paenibacillus lautus (Prokaryotes > Bacteria > Bacilli > Paenibacillus)
Derived from the reference map by orthology, which does not show that the pathway is active here.

Interactions and regulation (reference wiring, genes placed by orthology):
- Key: -> activation, -| inhibition, => induced expression, =| repressed expression, --- binding, -+- dissociation, ..> indirect effect, -/- lost interaction, ... state change.
- D5F53_09415 [cheA]/D5F53_10115 [cheA] -> D5F53_09365 [cheY]; cheB (phosphorylation)
- cheB -> D5F53_08720 [mcp] group (D5F53_08720 [mcp], D5F53_08875 [mcp], D5F53_16485 [mcp], D5F53_21625 [mcp], D5F53_22765 [mcp], D5F53_25655 [mcp], D5F53_31865 [mcp]) (demethylation, inhibition)
- D5F53_08720 [mcp] group -> the complex of D5F53_09420 [cheW] + D5F53_09415 [cheA]/D5F53_10115 [cheA]
- D5F53_09365 [cheY] ..> the complex of fliY + fliM + fliG
- D5F53_09365 [cheY] -+- D5F53_09425 [cheC]
- D5F53_09425 [cheC] --- D5F53_09430 [cheD]
- D5F53_09430 [cheD] -> D5F53_08720 [mcp] group
- the complex of fliY + fliM + fliG ..> the complex of motA/D5F53_00715 [motA] + motB/D5F53_00710 [motB]/D5F53_32980 [motB]
- D5F53_02205 [cheR]/D5F53_18635 [cheR] -> D5F53_08720 [mcp] group (methylation, inhibition)
- D5F53_02920 [cheX] -| D5F53_09365 [cheY] (dephosphorylation)
- fliY -| D5F53_09365 [cheY] (dephosphorylation)
- D-Ribose -> rbsB group (rbsB, D5F53_10810 [rbsB], D5F53_10825 [rbsB], D5F53_11710 [rbsB], D5F53_22695 [rbsB])
- D-Galactose -> D5F53_11715 [mglB]

Genes:
- D5F53_08720: methyl-accepting chemotaxis protein [K03406]
- D5F53_08875: methyl-accepting chemotaxis protein [K03406]
- D5F53_16485: methyl-accepting chemotaxis protein [K03406]
- D5F53_21625: methyl-accepting chemotaxis protein [K03406]
- D5F53_22765: methyl-accepting chemotaxis protein [K03406]
- D5F53_25655: methyl-accepting chemotaxis protein [K03406]
- D5F53_31865: methyl-accepting chemotaxis protein [K03406]
- D5F53_10810: LacI family transcriptional regulator [K10439]
- D5F53_10825: BMP family ABC transporter substrate-binding protein [K10439]
- D5F53_11710: sugar ABC transporter substrate-binding protein [K10439]
- rbsB (D5F53_19625): ribose ABC transporter substrate-binding protein RbsB [K10439]
- D5F53_22695: sugar ABC transporter substrate-binding protein [K10439]
- D5F53_11715: galactose ABC transporter substrate-binding protein [K10540]
- D5F53_09415: chemotaxis protein CheA [K03407; EC 2.7.13.3]
- D5F53_10115: response regulator [K03407; EC 2.7.13.3]
- D5F53_09420: purine-binding chemotaxis protein CheW [K03408]
- D5F53_09365: response regulator [K03413]
- D5F53_09425: chemotaxis protein CheC [K03410]
- D5F53_02920: chemotaxis protein CheX [K03409]
- cheB (D5F53_09410): chemotaxis-specific protein-glutamate methyltransferase CheB [K03412; EC 3.1.1.61, 3.5.1.44]
- D5F53_09430: chemotaxis protein CheD [K03411; EC 3.5.1.44]
- D5F53_02205: protein-glutamate O-methyltransferase CheR [K00575; EC 2.1.1.80]
- D5F53_18635: protein-glutamate O-methyltransferase CheR [K00575; EC 2.1.1.80]
- fliG (D5F53_09300): flagellar motor switch protein FliG [K02410]
- fliM (D5F53_09355): flagellar motor switch protein FliM [K02416]
- fliY (D5F53_09360): flagellar motor switch phosphatase FliY [K02417]
- D5F53_00715: flagellar motor protein [K02556]
- motA (D5F53_29495): flagellar motor protein MotA [K02556]
- D5F53_00710: flagellar motor protein [K02557]
- motB (D5F53_29500): flagellar motor protein MotB [K02557]
- D5F53_32980: flagellar motor protein MotB [K02557]

The pathway described above: Bacterial chemotaxis - Paenibacillus lautus
KEGG pathway plw02030
Class: Cellular Processes > Cell motility
